Protoporphyrin-IX biosynthesis in Marinithermofilum abyssi

Class: Porphyrin-containing compound metabolism. Proteins placed by automatic annotation (unreviewed entries).

Sub-pathway: 5-aminolevulinate from L-glutamyl-tRNA(Glu)
Step 1 of 2: glutamyl-tRNA reductase (EC 1.2.1.70). Genes: hemA (GCM10011571_20210, A0A8J2VC09)
  (S)-4-amino-5-oxopentanoate + tRNA(Glu) + NADP(+) = L-glutamyl-tRNA(Glu) + NADPH + H(+) [RHEA:12344]
Step 2 of 2: glutamate-1-semialdehyde 2,1-aminomutase (EC 5.4.3.8). Genes: hemL1 (GCM10011571_31470, A0A8J2VGE3), hemL (GCM10011571_20280, A0A8J2VI77)
  (S)-4-amino-5-oxopentanoate = 5-aminolevulinate [RHEA:14265]

Sub-pathway: coproporphyrinogen-III from 5-aminolevulinate
Step 1 of 4: porphobilinogen synthase (EC 4.2.1.24). Genes: hemB (GCM10011571_20250, A0A8J2YAR1)
  2 5-aminolevulinate = porphobilinogen + 2 H2O + H(+) [RHEA:24064]
Step 4 of 4: uroporphyrinogen decarboxylase (EC 4.1.1.37). Genes: hemE (GCM10011571_11530, A0A8J2YC53)
  uroporphyrinogen III + 4 H(+) = coproporphyrinogen III + 4 CO2 [RHEA:19865]
